Organism: Equus caballus

Receptors in cell-cell communication lists:
[this ligand]: listed by ConnectomeDB2025; inferred from the human pair; PMID 17618280

Ligand: CELSR3